Protein glycosylation in Strix nigrolineata

Class: Protein modification. Proteins placed by automatic annotation (unreviewed entries).

Member: alpha-1,3-mannosyl-glycoprotein 2-beta-N-acetylglucosaminyltransferase (EC 2.4.1.101). Genes: Mgat1 (CICNIG_R14866, A0A7K8VEH4)
  N(4)-(alpha-D-Man-(1->3)-[alpha-D-Man-(1->3)-[alpha-D-Man-(1->6)]-alpha-D-Man-(1->6)]-beta-D-Man-(1->4)-beta-D-GlcNAc-(1->4)-beta-D-GlcNAc)-L-asparaginyl-[protein] (N-glucan mannose isomer 5A1,2) + UDP-N-acetyl-alpha-D-glucosamine = N(4)-{beta-D-GlcNAc-(1->2)-alpha-D-Man-(1->3)-[alpha-D-Man-(1->3)-[alpha-D-Man-(1->6)]-alpha-D-Man-(1->6)]-beta-D-Man-(1->4)-beta-D-GlcNAc-(1->4)-beta-D-GlcNAc}-L-asparaginyl-[protein] + UDP + H(+) [RHEA:11456]
Member: alpha-1,6-mannosyl-glycoprotein 2-beta-N-acetylglucosaminyltransferase (EC 2.4.1.143). Genes: Mgat2 (CICNIG_R14726, A0A7K8VMM6)
  an N(4)-{beta-D-GlcNAc-(1->2)-alpha-D-Man-(1->3)-[alpha-D-Man-(1->6)]-beta-D-Man-(1->4)-beta-D-GlcNAc-(1->4)-beta-D-GlcNAc}-L-asparaginyl-[protein] + UDP-N-acetyl-alpha-D-glucosamine = N(4)-{beta-D-GlcNAc-(1->2)-alpha-D-Man-(1->3)-[beta-D-GlcNAc-(1->2)-alpha-D-Man-(1->6)]-beta-D-Man-(1->4)-beta-D-GlcNAc-(1->4)-beta-D-GlcNAc}-L-asparaginyl-[protein] + UDP + H(+) [RHEA:12941]
Member: glycoprotein 6-alpha-L-fucosyltransferase (EC 2.4.1.68). Genes: Fut8 (CICNIG_R07337, A0A7K8V2X3)
  N(4)-{beta-D-GlcNAc-(1->2)-alpha-D-Man-(1->3)-[beta-D-GlcNAc-(1->2)-alpha-D-Man-(1->6)]-beta-D-Man-(1->4)-beta-D-GlcNAc-(1->4)-beta-D-GlcNAc}-L-asparaginyl-[protein] + GDP-beta-L-fucose = an N(4)-{beta-D-GlcNAc-(1->2)-alpha-D-Man-(1->3)-[beta-D-GlcNAc-(1->2)-alpha-D-Man-(1->6)]-beta-D-Man-(1->4)-beta-D-GlcNAc-(1->4)-[alpha-L-Fuc-(1->6)]-beta-D-GlcNAc}-L-asparaginyl-[protein] + GDP + H(+) [RHEA:12985]
Member: UDP-N-acetylglucosamine--dolichyl-phosphate N-acetylglucosaminephosphotransferase (EC 2.7.8.15). Genes: Dpagt1 (CICNIG_R13517, A0A7K8VCA0)
  a di-trans,poly-cis-dolichyl phosphate + UDP-N-acetyl-alpha-D-glucosamine = an N-acetyl-alpha-D-glucosaminyl-diphospho-di-trans,poly-cis-dolichol + UMP [RHEA:13289]
Member: dolichyldiphosphatase (EC 3.6.1.43). Genes: Dolpp1 (CICNIG_R06260, A0A7K8VLL5)
  a di-trans,poly-cis-dolichyl diphosphate + H2O = a di-trans,poly-cis-dolichyl phosphate + phosphate + H(+) [RHEA:14385]
Member: xylosylprotein 4-beta-galactosyltransferase (EC 2.4.1.133). Genes: B4galt7 (CICNIG_R05249, A0A7K8VUN9)
  3-O-(beta-D-xylosyl)-L-seryl-[protein] + UDP-alpha-D-galactose = 3-O-(beta-D-galactosyl-(1->4)-beta-D-xylosyl)-L-seryl-[protein] + UDP + H(+) [RHEA:15297]
Member: N-acetylgalactosaminide beta-1,3-galactosyltransferase (EC 2.4.1.122). Genes: C1galt1 (CICNIG_R05309, A0A7K8UW30)
  an N-acetyl-alpha-D-galactosaminyl derivative + UDP-alpha-D-galactose = a beta-D-galactosyl-(1->3)-N-acetyl-alpha-D-galactosaminyl derivative + UDP + H(+) [RHEA:15621]
Member: alpha-1,6-mannosyl-glycoprotein 6-beta-N-acetylglucosaminyltransferase (EC 2.4.1.155). Genes: Mgat5 (CICNIG_R12246, A0A7K8V5Z1)
  N(4)-{beta-D-GlcNAc-(1->2)-[beta-D-GlcNAc-(1->4)]-alpha-D-Man-(1->3)-[beta-D-GlcNAc-(1->2)-alpha-D-Man-(1->6)]-beta-D-Man-(1->4)-beta-D-GlcNAc-(1->4)-beta-D-GlcNAc}-L-asparaginyl-[protein] + UDP-N-acetyl-alpha-D-glucosamine = N(4)-{beta-D-GlcNAc-(1->2)-[beta-D-GlcNAc-(1->4)]-alpha-D-Man-(1->3)-[beta-D-GlcNAc-(1->2)-[beta-D-GlcNAc-(1->6)]-alpha-D-Man-(1->6)]-beta-D-Man-(1->4)-beta-D-GlcNAc-(1->4)-beta-D-GlcNAc}-L-asparaginyl-[protein] + UDP + H(+) [RHEA:16921]
Member: N-acetyllactosamine synthase (EC 2.4.1.90). Genes: B4galt2 (CICNIG_R07730, A0A7K8UV57), B4galt1 (CICNIG_R11357, A0A7K8VP98), B4galt4 (CICNIG_R00653, A0A7K8VQQ1)
  N-acetyl-D-glucosamine + UDP-alpha-D-galactose = beta-D-galactosyl-(1->4)-N-acetyl-D-glucosamine + UDP + H(+) [RHEA:17745]
Member: dolichyl-phosphate beta-D-mannosyltransferase (EC 2.4.1.83). Genes: Dpm1 (CICNIG_R08169, A0A7K8V6Y1)
  a di-trans,poly-cis-dolichyl phosphate + GDP-alpha-D-mannose = a di-trans,poly-cis-dolichyl beta-D-mannosyl phosphate + GDP [RHEA:21184]
Member: dolichyl-diphosphooligosaccharide--protein glycotransferase (EC 2.4.99.18). Genes: Stt3b (CICNIG_R11443, A0A7K8V660), Stt3a (CICNIG_R09627, A0A7K8VCY5)
  a di-trans,poly-cis-dolichyl diphosphooligosaccharide + L-asparaginyl-[protein] = N(4)-(oligosaccharide-(1->4)-N-acetyl-beta-D-glucosaminyl-(1->4)-N-acetyl-beta-D-glucosaminyl)-L-asparaginyl-[protein] + a di-trans,poly-cis-dolichyl diphosphate + H(+) [RHEA:22980]
Member: galactosylgalactosylxylosylprotein 3-beta-glucuronosyltransferase (EC 2.4.1.135). Genes: B3gat2 (CICNIG_R06894, A0A7K8UQW8), B3gat1_0 (CICNIG_R04670, A0A7K8VAR6), B3gat1_1 (CICNIG_R00599, A0A7K8VNV2)
  3-O-(beta-D-galactosyl-(1->3)-beta-D-galactosyl-(1->4)-beta-D-xylosyl)-L-seryl-[protein] + UDP-alpha-D-glucuronate = 3-O-(beta-D-GlcA-(1->3)-beta-D-Gal-(1->3)-beta-D-Gal-(1->4)-beta-D-Xyl)-L-seryl-[protein] + UDP + H(+) [RHEA:24168]
Member: GDP-Man:Man1GlcNAc2-PP-dolichol alpha-1,3-mannosyltransferase (EC 2.4.1.132); GDP-Man:Man2GlcNAc2-PP-dolichol alpha-1,6-mannosyltransferase (EC 2.4.1.257). Genes: Alg2 (CICNIG_R15289, A0A7K8V0U9)
  a beta-D-Man-(1->4)-beta-D-GlcNAc-(1->4)-alpha-D-GlcNAc-diphospho-di-trans,poly-cis-dolichol + GDP-alpha-D-mannose = an alpha-D-Man-(1->3)-beta-D-Man-(1->4)-beta-D-GlcNAc-(1->4)-alpha-D-GlcNAc-diphospho-di-trans,poly-cis-dolichol + GDP + H(+) [RHEA:29515]
  an alpha-D-Man-(1->3)-beta-D-Man-(1->4)-beta-D-GlcNAc-(1->4)-alpha-D-GlcNAc-diphospho-di-trans,poly-cis-dolichol + GDP-alpha-D-mannose = an alpha-D-Man-(1->3)-[alpha-D-Man-(1->6)]-beta-D-Man-(1->4)-beta-D-GlcNAc-(1->4)-alpha-D-GlcNAc-diphospho-di-trans,poly-cis-dolichol + GDP + H(+) [RHEA:29519]
Member: GDP-Man:Man3GlcNAc2-PP-dolichol alpha-1,2-mannosyltransferase (EC 2.4.1.131). Genes: Alg11 (CICNIG_R00812, A0A7K8VLD7)
  an alpha-D-Man-(1->3)-[alpha-D-Man-(1->6)]-beta-D-Man-(1->4)-beta-D-GlcNAc-(1->4)-alpha-D-GlcNAc-diphospho-di-trans,poly-cis-dolichol + 2 GDP-alpha-D-mannose = an alpha-D-Man-(1->2)-alpha-D-Man-(1->2)-alpha-D-Man-(1->3)-[alpha-D-Man-(1->6)]-beta-D-Man-(1->4)-beta-D-GlcNAc-(1->4)-alpha-D-GlcNAc-diphospho-di-trans,poly-cis-dolichol + 2 GDP + 2 H(+) [RHEA:29523]
Member: dolichyl-P-Man:Man5GlcNAc2-PP-dolichol alpha-1,3-mannosyltransferase (EC 2.4.1.258). Genes: Alg3 (CICNIG_R08750, A0A7K8V937)
  an alpha-D-Man-(1->2)-alpha-D-Man-(1->2)-alpha-D-Man-(1->3)-[alpha-D-Man-(1->6)]-beta-D-Man-(1->4)-beta-D-GlcNAc-(1->4)-alpha-D-GlcNAc-diphospho-di-trans,poly-cis-dolichol + a di-trans,poly-cis-dolichyl beta-D-mannosyl phosphate = an alpha-D-Man-(1->2)-alpha-D-Man-(1->2)-alpha-D-Man-(1->3)-[alpha-D-Man-(1->3)-alpha-D-Man-(1->6)]-beta-D-Man-(1->4)-beta-D-GlcNAc-(1->4)-alpha-D-GlcNAc-diphospho-di-trans,poly-cis-dolichol + a di-trans,poly-cis-dolichyl phosphate + H(+) [RHEA:29527]
Member: dolichyl-P-Man:Man7GlcNAc2-PP-dolichol alpha-1,6-mannosyltransferase (EC 2.4.1.260). Genes: Alg12 (CICNIG_R02614, A0A7K8USZ7)
  an alpha-D-Man-(1->2)-alpha-D-Man-(1->2)-alpha-D-Man-(1->3)-[alpha-D-Man-(1->2)-alpha-D-Man-(1->3)-alpha-D-Man-(1->6)]-beta-D-Man-(1->4)-beta-D-GlcNAc-(1->4)-alpha-D-GlcNAc-diphospho-di-trans,poly-cis-dolichol + a di-trans,poly-cis-dolichyl beta-D-mannosyl phosphate = an alpha-D-Man-(1->2)-alpha-D-Man-(1->2)-alpha-D-Man-(1->3)-[alpha-D-Man-(1->2)-alpha-D-Man-(1->3)-[alpha-D-Man-(1->6)]-alpha-D-Man-(1->6)]-beta-D-Man-(1->4)-beta-D-GlcNAc-(1->4)-alpha-D-GlcNAc-diphospho-di-trans,poly-cis-dolichol + a di-trans,poly-cis-dolichyl phosphate + H(+) [RHEA:29535]
Member: dolichyl-P-Glc:Man9GlcNAc2-PP-dolichol alpha-1,3-glucosyltransferase (EC 2.4.1.267). Genes: Alg6 (CICNIG_R03374, A0A7K8VR27)
  an alpha-D-Man-(1->2)-alpha-D-Man-(1->2)-alpha-D-Man-(1->3)-[alpha-D-Man-(1->2)-alpha-D-Man-(1->3)-[alpha-D-Man-(1->2)-alpha-D-Man-(1->6)]-alpha-D-Man-(1->6)]-beta-D-Man-(1->4)-beta-D-GlcNAc-(1->4)-alpha-D-GlcNAc-diphospho-di-trans,poly-cis-dolichol + a di-trans,poly-cis-dolichyl beta-D-glucosyl phosphate = an alpha-D-Glc-(1->3)-alpha-D-Man-(1->2)-alpha-D-Man-(1->2)-alpha-D-Man-(1->3)-[alpha-D-Man-(1->2)-alpha-D-Man-(1->3)-[alpha-D-Man-(1->2)-alpha-D-Man-(1->6)]-alpha-D-Man-(1->6)]-beta-D-Man-(1->4)-beta-D-GlcNAc-(1->4)-alpha-D-GlcNAc-diphospho-di-trans,poly-cis-dolichol + a di-trans,poly-cis-dolichyl phosphate + H(+) [RHEA:30635]
Member: glucosylceramide beta-1,4-galactosyltransferase (EC 2.4.1.274). Genes: B4galt5 (CICNIG_R12443, A0A7K8VA65), B4galt6 (CICNIG_R06851, A0A7K8VQ05)
  a beta-D-glucosyl-(1<->1')-N-acylsphing-4-enine + UDP-alpha-D-galactose = a beta-D-Gal-(1->4)-beta-D-Glc-(1<->1)-Cer(d18:1(4E)) + UDP + H(+) [RHEA:31495]
Member: protein O-mannose beta-1,4-N-acetylglucosaminyltransferase (EC 2.4.1.312). Genes: Pomgnt2 (CICNIG_R13676, A0A7K8VA72)
  3-O-(alpha-D-mannosyl)-L-threonyl-[protein] + UDP-N-acetyl-alpha-D-glucosamine = 3-O-(N-acetyl-beta-D-glucosaminyl-(1->4)-alpha-D-mannosyl)-L-threonyl-[protein] + UDP + H(+) [RHEA:37663]
Member: polypeptide N-acetylgalactosaminyltransferase (EC 2.4.1.41). Genes: Galnt11 (CICNIG_R11470, A0A7K8UWR6), Galnt14 (CICNIG_R06705, A0A7K8UZJ3), Galnt2 (CICNIG_R07377, A0A7K8V1V5), Galnt10 (CICNIG_R13668, A0A7K8V2K9), Galnt3 (CICNIG_R11806, A0A7K8V5R5), Galnt6 (CICNIG_R12565, A0A7K8VAL5), Galnt16 (CICNIG_R14158, A0A7K8VKR3), Galnt7 (CICNIG_R14556, A0A7K8VL71)
  L-threonyl-[protein] + UDP-N-acetyl-alpha-D-galactosamine = a 3-O-[N-acetyl-alpha-D-galactosaminyl]-L-threonyl-[protein] + UDP + H(+) [RHEA:52424]
  L-seryl-[protein] + UDP-N-acetyl-alpha-D-galactosamine = a 3-O-[N-acetyl-alpha-D-galactosaminyl]-L-seryl-[protein] + UDP + H(+) [RHEA:23956]
Member: ditrans,polycis-polyprenyl diphosphate synthase [(2E,6E)-farnesyl diphosphate specific] (EC 2.5.1.87). Genes: Nus1 (CICNIG_R00480, A0A7K8V5U5)
  n isopentenyl diphosphate + (2E,6E)-farnesyl diphosphate = a di-trans,poly-cis-polyprenyl diphosphate + n diphosphate [RHEA:53008]
Member: dolichyl-phosphate-mannose--protein mannosyltransferase (EC 2.4.1.109). Genes: Pomt1 (CICNIG_R12029, A0A7K8VQQ5)
  a di-trans,poly-cis-dolichyl beta-D-mannosyl phosphate + L-threonyl-[protein] = 3-O-(alpha-D-mannosyl)-L-threonyl-[protein] + a di-trans,poly-cis-dolichyl phosphate + H(+) [RHEA:53396]
  a di-trans,poly-cis-dolichyl beta-D-mannosyl phosphate + L-seryl-[protein] = 3-O-(alpha-D-mannosyl)-L-seryl-[protein] + a di-trans,poly-cis-dolichyl phosphate + H(+) [RHEA:17377]
Member: D-ribitol-5-phosphate cytidylyltransferase (EC 2.7.7.40). Genes: Ispd (CICNIG_R12662, A0A7K8UWG4)
  D-ribose 5-phosphate + CTP + H(+) = CDP-D-ribose + diphosphate [RHEA:53872]
  D-ribulose 5-phosphate + CTP + H(+) = CDP-D-ribulose + diphosphate [RHEA:53612]
  D-ribitol 5-phosphate + CTP + H(+) = CDP-L-ribitol + diphosphate [RHEA:12456]
Member. Genes: Pomgnt1 (CICNIG_R12787, A0A7K8VLA0)
  3-O-(alpha-D-mannosyl)-L-threonyl-[protein] + UDP-N-acetyl-alpha-D-glucosamine = 3-O-(N-acetyl-beta-D-glucosaminyl-(1->2)-alpha-D-mannosyl)-L-threonyl-[protein] + UDP + H(+) [RHEA:54128]
Member. Genes: Fut7 (CICNIG_R12374, A0A7K8VCY1)
  an N-acetyl-alpha-neuraminyl-(2->3)-beta-D-galactosyl-(1->4)-N-acetyl-beta-D-glucosaminyl derivative + GDP-beta-L-fucose = an alpha-Neu5Ac-(2->3)-beta-D-Gal-(1->4)-[alpha-L-Fuc-(1->3)]-beta-D-GlcNAc derivative + GDP + H(+) [RHEA:56076]
Member: 4-galactosyl-N-acetylglucosaminide 3-alpha-L-fucosyltransferase (EC 2.4.1.152). Genes: Fut9 (CICNIG_R14981, A0A7K8V3H3)
  an N-acetyl-alpha-neuraminyl-(2->3)-beta-D-galactosyl-(1->4)-N-acetyl-beta-D-glucosaminyl derivative + GDP-beta-L-fucose = an alpha-Neu5Ac-(2->3)-beta-D-Gal-(1->4)-[alpha-L-Fuc-(1->3)]-beta-D-GlcNAc derivative + GDP + H(+) [RHEA:56076]
  a beta-D-galactosyl-(1->4)-N-acetyl-beta-D-glucosaminyl derivative + GDP-beta-L-fucose = a beta-D-galactosyl-(1->4)-[alpha-L-fucosyl-(1->3)]-N-acetyl-beta-D-glucosaminyl derivative + GDP + H(+) [RHEA:14257]
  a neolactoside nLc4Cer + GDP-beta-L-fucose = a neolactoside III(3)-alpha-Fuc-nLc4Cer + GDP + H(+) [RHEA:48376]
  an alpha-Neu5Ac-(2->3)-beta-D-Gal-(1->4)-beta-D-GlcNAc-(1->3)-beta-D-Gal-(1->4)-beta-D-GlcNAc derivative + GDP-beta-L-fucose = an alpha-Neu5Ac-(2->3)-beta-D-Gal-(1->4)-beta-D-GlcNAc-(1->3)-beta-D-Gal-(1->4)-[alpha-L-Fuc-(1->3)]-beta-D-GlcNAc derivative + GDP + H(+) [RHEA:68044]
  alpha-N-glycoloylneuraminosyl-(2->3)-beta-D-galactosyl-(1->4)-N-acetyl-beta-D-glucosaminyl-(1->3)-beta-D-galactosyl-(1->4)-N-acetyl-beta-D-glucosaminyl-(1->3)-beta-D-galactosyl-(1->4)-beta-D-glucosyl-(1<->1')-ceramide + GDP-beta-L-fucose = alpha-N-glycoloylneuraminosyl-(2->3)-beta-D-galactosyl-(1->4)-N-acetyl-beta-D-glucosaminyl-(1->3)-beta-D-galactosyl-(1->4)-[alpha-L-fucosyl-(1->3)]-N-acetyl-beta-D-glucosaminyl-(1->3)-beta-D-galactosyl-(1->4)-beta-D-glucosyl-(1<->1')-ceramide + GDP + H(+) [RHEA:48388]
  an alpha-L-Fuc-(1->2)-beta-D-Gal-(1->4)-beta-D-GlcNAc derivative + GDP-beta-L-fucose = an alpha-L-Fuc-(1->2)-beta-D-Gal-(1->4)-[alpha-L-Fuc-(1->3)]-beta-D-GlcNAc derivative + GDP + H(+) [RHEA:77191]
  beta-D-Gal-(1->4)-beta-D-GlcNAc-(1->3)-beta-D-Gal-(1->4)-D-Glc + GDP-beta-L-fucose = beta-D-Gal-(1->4)-[alpha-L-Fuc-(1->3)]-beta-D-GlcNAc-(1->3)-beta-D-Gal-(1->4)-D-Glc + GDP + H(+) [RHEA:77187]
  alpha-D-galactosyl-(1->3)-beta-D-galactosyl-(1->4)-N-acetyl-beta-D-glucosaminyl-(1->3)-beta-D-galactosyl-(1->4)-beta-D-glucosyl-(1<->1')-ceramide + GDP-beta-L-fucose = a neolactoside IV(3)-alpha-Gal,III(3)-alpha-Fuc-nLc4Cer + GDP + H(+) [RHEA:48380]
Member: 4-galactosyl-N-acetylglucosaminide 3-alpha-L-fucosyltransferase (EC 2.4.1.152); 3-galactosyl-N-acetylglucosaminide 4-alpha-L-fucosyltransferase (EC 2.4.1.65). Genes: Fut3 (CICNIG_R01025, A0A7K8VAZ6)
  an N-acetyl-alpha-neuraminyl-(2->3)-beta-D-galactosyl-(1->4)-N-acetyl-beta-D-glucosaminyl derivative + GDP-beta-L-fucose = an alpha-Neu5Ac-(2->3)-beta-D-Gal-(1->4)-[alpha-L-Fuc-(1->3)]-beta-D-GlcNAc derivative + GDP + H(+) [RHEA:56076]
  a beta-D-galactosyl-(1->4)-N-acetyl-beta-D-glucosaminyl derivative + GDP-beta-L-fucose = a beta-D-galactosyl-(1->4)-[alpha-L-fucosyl-(1->3)]-N-acetyl-beta-D-glucosaminyl derivative + GDP + H(+) [RHEA:14257]
  an alpha-Neu5Ac-(2->3)-beta-D-Gal-(1->4)-beta-D-GlcNAc-(1->3)-beta-D-Gal-(1->4)-[alpha-L-Fuc-(1->3)]-beta-D-GlcNAc derivative + GDP-beta-L-fucose = an alpha-Neu5Ac-(2->3)-beta-D-Gal-(1->4)-[alpha-L-Fuc-(1->3)]-beta-D-GlcNAc-(1->3)-beta-D-Gal-(1->4)-[alpha-L-Fuc-(1->3)]-beta-D-GlcNAc derivative + GDP + H(+) [RHEA:52864]
  beta-D-galactosyl-(1->4)-N-acetyl-D-glucosamine + GDP-beta-L-fucose = beta-D-galactosyl-(1->4)-[alpha-L-fucosyl-(1->3)]-N-acetyl-D-glucosamine + GDP + H(+) [RHEA:62824]
  a beta-D-galactosyl-(1->3)-N-acetyl-beta-D-glucosaminyl derivative + GDP-beta-L-fucose = a beta-D-galactosyl-(1->3)-[alpha-L-fucosyl-(1->4)]-N-acetyl-beta-D-glucosaminyl derivative + GDP + H(+) [RHEA:23628]
  an alpha-Neu5Ac-(2->3)-beta-D-Gal-(1->3)-D-GlcNAc derivative + GDP-beta-L-fucose = an alpha-Neu5Ac-(2->3)-beta-D-Gal-(1->3)-[alpha-L-Fuc-(1->4)]-beta-D-GlcNAc derivative + GDP + H(+) [RHEA:62904]
Member. Genes: Uggt1 (CICNIG_R05498, A0A7K8VR51)
  N(4)-(alpha-D-Man-(1->2)-alpha-D-Man-(1->2)-alpha-D-Man-(1->3)-[alpha-D-Man-(1->2)-alpha-D-Man-(1->3)-[alpha-D-Man-(1->2)-alpha-D-Man-(1->6)]-alpha-D-Man-(1->6)]-beta-D-Man-(1->4)-beta-D-GlcNAc-(1->4)-beta-D-GlcNAc)-L-asparaginyl-[protein] (N-glucan mannose isomer 9A1,2,3B1,2,3) + UDP-alpha-D-glucose = N(4)-(alpha-D-Glc-(1->3)-alpha-D-Man-(1->2)-alpha-D-Man-(1->2)-alpha-D-Man-(1->3)-[alpha-D-Man-(1->2)-alpha-D-Man-(1->3)-[alpha-D-Man-(1->2)-alpha-D-Man-(1->6)]-alpha-D-Man-(1->6)]-beta-D-Man-(1->4)-beta-D-GlcNAc-(1->4)-beta-D-GlcNAc)-L-asparaginyl-[protein] + UDP + H(+) [RHEA:61304]
Member: peptide-O-fucosyltransferase (EC 2.4.1.221). Genes: Fut11 (CICNIG_R04565, A0A7K8VF38)
  L-seryl-[protein] + GDP-beta-L-fucose = 3-O-(alpha-L-fucosyl)-L-seryl-[protein] + GDP + H(+) [RHEA:63644]
  L-threonyl-[protein] + GDP-beta-L-fucose = 3-O-(alpha-L-fucosyl)-L-threonyl-[protein] + GDP + H(+) [RHEA:70491]
Member: peptide-O-fucosyltransferase (EC 2.4.1.221). Genes: Pofut1 (CICNIG_R03895, A0A7K8VG71), Fut10 (CICNIG_R13123, A0A7K8VT94)
  L-threonyl-[protein] + GDP-beta-L-fucose = 3-O-(alpha-L-fucosyl)-L-threonyl-[protein] + GDP + H(+) [RHEA:70491]
  L-seryl-[protein] + GDP-beta-L-fucose = 3-O-(alpha-L-fucosyl)-L-seryl-[protein] + GDP + H(+) [RHEA:63644]
Member: polyprenal reductase (EC 1.3.1.94); 3-oxo-5alpha-steroid 4-dehydrogenase (NADP(+)) (EC 1.3.1.22). Genes: Srd5a3 (CICNIG_R10885, A0A7K8V912)
  a di-trans,poly-cis-dolichal + NADP(+) = a di-trans,poly-cis-polyprenal + NADPH + H(+) [RHEA:80727]
  androst-4-ene-3,17-dione + NADPH + H(+) = 5alpha-androstan-3,17-dione + NADP(+) [RHEA:50816]
  a 3-oxo-5alpha-steroid + NADP(+) = a 3-oxo-Delta(4)-steroid + NADPH + H(+) [RHEA:54384]
  17beta-hydroxy-5alpha-androstan-3-one + NADP(+) = testosterone + NADPH + H(+) [RHEA:50820]
Other members. Genes: Ogt (CICNIG_R03478, A0A7K8UQG4), Alg8 (CICNIG_R05289, A0A7K8UT31), Galnt9 (CICNIG_R11455, A0A7K8UTT5), Galnt8 (CICNIG_R12119, A0A7K8UWJ8), Galnt4 (CICNIG_R14718, A0A7K8UX65), Ostc (CICNIG_R00540, A0A7K8UXH5), Dpm2 (CICNIG_R09167, A0A7K8UYS6), Tmtc2 (CICNIG_R08849, A0A7K8V343), Tusc3 (CICNIG_R08714, A0A7K8V3V9), Ext1 (CICNIG_R04234, A0A7K8VAV3), Rpn1 (CICNIG_R14068, A0A7K8VF79), Tmtc3 (CICNIG_R04241, A0A7K8VFB4), Magt1 (CICNIG_R12597, A0A7K8VGN1), Dad1 (CICNIG_R02958, A0A7K8VK06), Galnt13 (CICNIG_R07612, A0A7K8VLZ8), Dpm3 (CICNIG_R15423, A0A7K8VND7), B4galt3_0 (CICNIG_R00598, A0A7K8VNS0), Rpn2 (CICNIG_R00551, A0A7K8VQ20), Galnt1 (CICNIG_R09830, A0A7K8VQD0), Tmtc1 (CICNIG_R13228, A0A7K8VR54), Ddost_1 (CICNIG_R15186, A0A7K8VU49), Alg9 (CICNIG_R07720, A0A7K8VUD6), Ddost_0 (CICNIG_R06317, A0A7K8VVS2)
